Biotin biosynthesis in Pleionea HL-JVS1

Genome GCF_031198435.1 (Gammaproteobacteria); 6 of 8 orthologous groups present.

- UbiE, Ubiquinone/menaquinone biosynthesis C-methylase UbiE/MenG (COG2226): Q9312_RS00020 (WP_309202471.1, 438 aa), Q9312_RS09770 (WP_309204442.1, 278 aa), Q9312_RS14570 (WP_309201588.1, 247 aa), Q9312_RS15050 (WP_309201681.1, 312 aa), Q9312_RS19140 (WP_309202464.1, 3596 aa)
- CypX, Cytochrome P450 (COG2124; EC 1.14.14.46): Q9312_RS04165 (WP_309203310.1, 448 aa)
  a C2-C8-saturated long-chain fatty acyl-[ACP] + 2 reduced [flavodoxin] + 3 O2 = 6-carboxyhexanoyl-[ACP] + a fatty aldehyde + 2 oxidized [flavodoxin] + 3 H2O + 3 H(+)
- BioF, 7-keto-8-aminopelargonate synthetase (COG0156; EC 2.3.1.47): Q9312_RS09785 (WP_309204445.1, 391 aa), Q9312_RS14415 (WP_309201557.1, 397 aa)
  6-carboxyhexanoyl-[ACP] + L-alanine + H(+) = (8S)-8-amino-7-oxononanoate + holo-[ACP] + CO2
- BioA, Adenosylmethionine-8-amino-7-oxononanoate aminotransferase (COG0161; EC 2.6.1.62): Q9312_RS13500 (WP_309201387.1, 454 aa)
  (8S)-8-amino-7-oxononanoate + S-adenosyl-L-methionine = S-adenosyl-4-methylsulfanyl-2-oxobutanoate + (7R,8S)-7,8-diammoniononanoate
- BioD, Dethiobiotin synthetase (COG0132; EC 6.3.3.3): Q9312_RS09765 (WP_309204441.1, 218 aa)
  (7R,8S)-7,8-diammoniononanoate + CO2 + ATP = (4R,5S)-dethiobiotin + ADP + phosphate + 3 H(+)
- BirA2, Biotin-protein ligase (COG0340; EC 6.3.4.15): Q9312_RS09390 (WP_309204353.1, 320 aa)
  biotin + L-lysyl-[protein] + ATP = N(6)-biotinyl-L-lysyl-[protein] + AMP + diphosphate + H(+)
Not found in this genome: BioW (COG1424), BioB (COG0502)
